# Wnt signaling pathway - Zerene cesonia (dogface butterfly)
KEGG pathway zce04310
Organism: Zerene cesonia (dogface butterfly) (Eukaryotes > Animals > Insects > Lepidoptera)
Projected from a reference pathway through KEGG orthologs, so not all of it need apply to this organism.
Class: Environmental Information Processing > Signal transduction

Wnt proteins are secreted morphogens that are required for basic developmental processes, such as cell-fate specification, progenitor-cell proliferation and the control of asymmetric cell division, in many different species and organs. There are at least three different Wnt pathways: the canonical pathway, the planar cell polarity (PCP) pathway and the Wnt/Ca2+ pathway. In the canonical Wnt pathway, the major effect of Wnt ligand binding to its receptor is the stabilization of cytoplasmic beta-catenin through inhibition of the bea-catenin degradation complex. Beta-catenin is then free to enter the nucleus and activate Wnt-regulated genes through its interaction with TCF (T-cell factor) family transcription factors and concomitant recruitment of coactivators. Planar cell polarity (PCP) signaling leads to the activation of the small GTPases RHOA (RAS homologue gene-family member A) and RAC1, which activate the stress kinase JNK (Jun N-terminal kinase) and ROCK (RHO-associated coiled-coil-containing protein kinase 1) and leads to remodelling of the cytoskeleton and changes in cell adhesion and motility. WNT-Ca2+ signalling is mediated through G proteins and phospholipases and leads to transient increases in cytoplasmic free calcium that subsequently activate the kinase PKC (protein kinase C) and CAMKII (calcium calmodulin mediated kinase II) and the phosphatase calcineurin.

## Interactions and regulation (reference wiring, genes placed by orthology)
- por activates Wnt6 group (Wnt6, Wnt2, Wnt4, Wnt10, wg, 119836640 [WNT4], 119836673 [WNT5], 119836858 [WNT10], 119830465 [WNT11]).
- Wnt6 group activates fz4 group (fz4, fz2, fz, 119839934 [FZD9_10]) and arr.
- arr binds fz4 group.
- fz4 group acts indirectly on dsh.
- dsh inhibits sgg.
- dsh binds CkIIalpha/CkIIbeta/119830228 [CSNK2B].
- sgg inhibits arm by phosphorylation.
- arm activates pan.
- pan induces expression of Jra and cycD/119833186 [CCND3].
- Notum inhibits Wnt6 group.
- Pka-C1 group (Pka-C1, 119831666 [PKA], 119833609 [PKA], 119833610 [PKA]) binds Psn.
- Pka-C1 group inhibits sgg.
- Pka-C1 group phosphorylates arm.
- Psn activates arm.
- CKIalpha binds Axn and arm.
- Axn binds dco, dsh, sgg, 119839446 [APC] and arm.
- 119839446 [APC] binds arm and dsh.
- 119833955 [LZTS2] inhibits arm.
- 119840187 [MAP3K7] phosphorylates nmo.
- nmo inhibits pan by phosphorylation.
- pont binds pan and arm.
- Med activates pan.
- nej binds pan.
- 119838790 [WIF1] inhibits Wnt6 group.
- 119830880 [BAMBI] activates arr and fz4 group by binding.
- 119830880 [BAMBI] activates dsh.
- nkd activates dsh.
- nkd inhibits dsh.
- dsh acts indirectly on RhoL/Mtl/119832712 [RAC1].
- dsh binds Vang and esn.
- esn binds Vang.
- RhoL/Mtl/119832712 [RAC1] activates bsk.
- p53 acts indirectly on 119828257 [SIAH1] group (119828257 [SIAH1], 119832622 [SIAH1], 119832643 [SIAH1], 119835053 [SIAH1]).
- 119828257 [SIAH1] group binds 119840096 [CACYBP] and arm.
- 119840096 [CACYBP] binds SkpA.
- SkpA binds ebi.
- ebi binds 119839446 [APC].
- ebi ubiquitinates arm.
- 119839446 [APC] binds SkpA.
- slmb ubiquitinates arm.
- slmb binds SkpA.
- SkpA binds Cul1.
- Cul1 binds Roc1a.
- CtBP inhibits pan.
- gro inhibits pan.
- p120ctn inhibits pan.
- Rho1 acts indirectly on bsk.
- Rho1 dissociates from DAAM.
- DAAM binds dsh.
- 119830465 [WNT11] activates fz4 group.
- fz4 group binds dlp, Ror and dnt/Drl-2.
- 119836673 [WNT5] activates fz4 group.
- fz4 group acts indirectly on norpA/Plc21C.
- norpA/Plc21C is linked to CaMKII, Cna/CanB and Pkc53E via Calcium cation.

## Genes
- por (119829995): protein-serine O-palmitoleoyltransferase porcupine [K00181; EC 2.3.1.250]
- wg (119831883): protein Wnt-1 [K03209]
- 119836640: protein Wnt-4-like [K00408]
- 119836673: protein Wnt-5b-like [K00444]
- Wnt6 (119831404): protein Wnt-6 [K00445]
- Wnt2 (119836743): protein Wnt-7b-like isoform X1 [K00572]
- Wnt4 (119830612): protein Wnt-4 [K01064]
- Wnt10 (119836757): protein Wnt-10a [K01357]
- 119836858: protein Wnt-10a-like [K01357]
- 119830465: protein Wnt-11-like [K01384]
- Notum (119833738): palmitoleoyl-protein carboxylesterase NOTUM isoform X1 [K19882; EC 3.1.1.98]
- 119838790: protein shifted-like isoform X1 [K01691]
- dally (119830267): division abnormally delayed protein [K02306]
- fz (119840505): frizzled-7-B [K02432]
- fz4 (119839954): frizzled-4 [K02354]
- fz2 (119840744): frizzled-2 [K02375]
- 119839934: frizzled-10-like [K02842]
- arr (119833337): low-density lipoprotein receptor-related protein 5 [K03068]
- 119830880: BMP and activin membrane-bound inhibitor homolog [K10162]
- dco (119832536): casein kinase I [K08960; EC 2.7.11.1]
- dsh (119838872): segment polarity protein dishevelled homolog DVL-3 [K02353]
- CkIIalpha (119829286): casein kinase II subunit alpha [K03097; EC 2.7.11.1]
- CkIIbeta (119830227): casein kinase II subunit beta [K03115]
- 119830228: casein kinase II subunit beta-like [K03115]
- nkd (119829805): protein naked cuticle homolog [K03213]
- sgg (119832823): glycogen synthase kinase-3 beta-like [K03083; EC 2.7.11.26]
- arm (119835356): armadillo segment polarity protein isoform X1 [K02105]
- Axn (119832524): axin [K02157]
- 119839446: adenomatous polyposis coli homolog [K02085]
- CKIalpha (119838037): casein kinase I-like [K08957; EC 2.7.11.1]
- pan (119837715): protein pangolin, isoforms A/H/I/S isoform X1 [K04491]
- 119833955: leucine zipper putative tumor suppressor 2 homolog isoform X1 [K26471]
- Cby (119832498): protein chibby homolog 1 [K23402]
- CtBP (119837752): C-terminal-binding protein [K04496; EC 1.1.1.428]
- gro (119839677): protein groucho isoform X1 [K04497]
- p120ctn (119837531): catenin delta-2 isoform X1 [K23491]
- nej (119833395): CREB-binding protein [K04498; EC 2.3.1.48]
- pont (119831367): ruvB-like helicase 1 [K04499; EC 5.6.2.4]
- Med (119828966): mothers against decapentaplegic homolog 4 [K04501]
- Smox (119836411): mothers against decapentaplegic homolog 3 [K23605]
- 119840187: mitogen-activated protein kinase kinase kinase 7-like [K04427; EC 2.7.11.25]
- nmo (119835282): serine/threonine-protein kinase NLK isoform X1 [K04468; EC 2.7.11.24]
- Jra (119832097): transcription factor jun-D [K04448]
- cycD (119833216): G1/S-specific cyclin-D2-like [K10151]
- 119833186: G1/S-specific cyclin-D3-like [K10152]
- Psn (119828618): presenilin-1 isoform X1 [K04505; EC 3.4.23.-]
- 119831666: cAMP-dependent protein kinase catalytic subunit 1-like [K04345; EC 2.7.11.11]
- 119833609: cAMP-dependent protein kinase catalytic subunit alpha-like [K04345; EC 2.7.11.11]
- 119833610: cAMP-dependent protein kinase catalytic subunit beta-like [K04345; EC 2.7.11.11]
- Pka-C1 (119834143): cAMP-dependent protein kinase catalytic subunit 1 [K04345; EC 2.7.11.11]
- p53 (119836279): cellular tumor antigen p53 [K04451]
- 119828257: cysteine and histidine-rich protein 1 isoform X1 [K04506; EC 2.3.2.27]
- 119832622: E3 ubiquitin-protein ligase SIAH1A-like [K04506; EC 2.3.2.27]
- 119832643: E3 ubiquitin-protein ligase SIAH1A-like isoform X1 [K04506; EC 2.3.2.27]
- 119835053: E3 ubiquitin-protein ligase SIAH1A-like [K04506; EC 2.3.2.27]
- 119840096: calcyclin-binding protein [K04507]
- SkpA (119833463): S-phase kinase-associated protein 1 [K03094]
- ebi (119829989): F-box-like/WD repeat-containing protein TBL1X [K04508]
- slmb (119839315): F-box/WD repeat-containing protein 11 isoform X1 [K03362]
- Cul1 (119836546): cullin-1 [K03347]
- Roc1a (119833226): RING-box protein 1A [K03868; EC 2.3.2.32]
- stan (119831578): LOW QUALITY PROTEIN: protocadherin-like wing polarity protein stan [K04600]
- Vang (119833837): vang-like protein 1 [K04510]
- esn (119831955): protein prickle-like [K04511]
- dgo (119839848): uncharacterized protein LOC119839848 [K21435]
- DAAM (119833134): disheveled-associated activator of morphogenesis 1 [K04512]
- Rho1 (119832103): ras-like GTP-binding protein Rho1 isoform X1 [K04513]
- RhoL (119830285): ras-like GTP-binding protein RhoL [K04392]
- 119832712: ras-related protein Rac1 [K04392]
- Mtl (119839500): ras-related C3 botulinum toxin substrate 1 [K04392]
- bsk (119840146): stress-activated protein kinase JNK [K04440; EC 2.7.11.24]
- dlp (119830458): glypican-4 [K08110]
- Ror (119834254): tyrosine-protein kinase transmembrane receptor Ror [K05122; EC 2.7.10.1]
- dnt (119829385): tyrosine-protein kinase Drl-like [K05128; EC 2.7.10.1]
- Drl-2 (119829765): tyrosine-protein kinase Drl-like isoform X1 [K05128; EC 2.7.10.1]
- norpA (119832811): 1-phosphatidylinositol 4,5-bisphosphate phosphodiesterase isoform X1 [K05858; EC 3.1.4.11]
- Plc21C (119834285): 1-phosphatidylinositol 4,5-bisphosphate phosphodiesterase classes I and II [K05858; EC 3.1.4.11]
- CaMKII (119831057): calcium/calmodulin-dependent protein kinase type II alpha chain [K04515; EC 2.7.11.17]
- Cna (119835348): serine/threonine-protein phosphatase 2B catalytic subunit 3-like [K04348; EC 3.1.3.16]
- CanB (119832782): calcineurin subunit B type 2 isoform X1 [K06268]
- Pkc53E (119830985): protein kinase C, brain isozyme [K02677; EC 2.7.11.13]
